Organism: [Clostridium] methylpentosum DSM 5476. Proteins placed by automatic annotation (unreviewed entries).

Sub-pathway: L-serine from 3-phospho-D-glycerate
Step 1 of 3: phosphoglycerate dehydrogenase (EC 1.1.1.95); 2-oxoglutarate reductase (EC 1.1.1.399). Genes: pdxB (CLOSTMETH_00327, C0E932)
  (2R)-3-phosphoglycerate + NAD(+) = 3-phosphooxypyruvate + NADH + H(+) [RHEA:12641]
  (R)-2-hydroxyglutarate + NAD(+) = 2-oxoglutarate + NADH + H(+) [RHEA:49612]
Step 2 of 3: phosphoserine transaminase (EC 2.6.1.52). Genes: serC (CLOSTMETH_00326, C0E931)
  O-phospho-L-serine + 2-oxoglutarate = 3-phosphooxypyruvate + L-glutamate [RHEA:14329]
  4-(phosphooxy)-L-threonine + 2-oxoglutarate = (R)-3-hydroxy-2-oxo-4-phosphooxybutanoate + L-glutamate [RHEA:16573]

Pathway: L-serine biosynthesis (amino-acid biosynthesis) in [Clostridium] methylpentosum DSM 5476.
